O-Antigen nucleotide sugar biosynthesis - Prionailurus bengalensis (leopard cat)
KEGG pathway pbg00541
Organism: Prionailurus bengalensis (leopard cat) (Eukaryotes > Animals > Mammals > Carnivora)
Genes are placed on KEGG's reference pathway by orthology. The organism may not use every step.
Class: Metabolism > Glycan biosynthesis and metabolism

## CMP-Neu5Ac/Neu5Gc biosynthesis, animals, UDP-GlcNAc => CMP-Neu5Ac => CMP-Neu5Gc (module M00955, complete in this genome)
1. UDP-N-acetyl-alpha-D-glucosamine => N-Acetyl-D-mannosamine. UDP-N-acetyl-alpha-D-glucosamine + H2O <=> N-Acetyl-D-mannosamine + UDP (R00414, EC 3.2.1.183). Catalysed by bifunctional UDP-N-acetylglucosamine 2-epimerase / N-acetylmannosamine kinase: GNE (122474871).
2. N-Acetyl-D-mannosamine => N-Acetyl-D-mannosamine 6-phosphate. ATP + N-Acetyl-D-mannosamine <=> ADP + N-Acetyl-D-mannosamine 6-phosphate (R02705, EC 2.7.1.60). Catalysed by bifunctional UDP-N-acetylglucosamine 2-epimerase / N-acetylmannosamine kinase: GNE.
3. N-Acetyl-D-mannosamine 6-phosphate <=> N-Acetylneuraminate 9-phosphate. N-Acetylneuraminate 9-phosphate + Orthophosphate <=> N-Acetyl-D-mannosamine 6-phosphate + Phosphoenolpyruvate + H2O (R04435, EC 2.5.1.56, 2.5.1.57). Catalysed by sialic acid synthase: NANS (122474611).
4. N-Acetylneuraminate 9-phosphate => N-Acetylneuraminate. N-Acetylneuraminate 9-phosphate + H2O <=> N-Acetylneuraminate + Orthophosphate (R01805, EC 3.1.3.29). Catalysed by N-acylneuraminate-9-phosphatase: NANP (122497555).
5. N-Acetylneuraminate <=> CMP-N-acetylneuraminate. CTP + N-Acetylneuraminate <=> Diphosphate + CMP-N-acetylneuraminate (R01117, EC 2.7.7.43). Catalysed by N-acylneuraminate/3-deoxy-D-glycero-D-galacto-nononate cytidylyltransferase: CMAS (122474063).
6. CMP-N-acetylneuraminate => CMP-N-glycoloylneuraminate. CMP-N-acetylneuraminate + 2 Ferrocytochrome b5 + Oxygen + 2 H+ <=> CMP-N-glycoloylneuraminate + 2 Ferricytochrome b5 + H2O (R01115, EC 1.14.18.2). Catalysed by CMP-N-acetylneuraminate monooxygenase: 122489153.

## GDP-L-Fuc biosynthesis, GDP-Man => GDP-L-Fuc (module M01016, complete in this genome)
1. GDP-mannose => GDP-4-dehydro-6-deoxy-D-mannose. GDP-mannose <=> GDP-4-dehydro-6-deoxy-D-mannose + H2O (R00888, EC 4.2.1.47). Catalysed by GDPmannose 4,6-dehydratase: GMDS (122489304).
2. GDP-4-dehydro-6-deoxy-D-mannose => GDP-L-fucose. GDP-L-fucose + NADP+ <=> GDP-4-dehydro-6-deoxy-D-mannose + NADPH + H+ (R05692, EC 1.1.1.271). Catalysed by GDP-L-fucose synthase: GFUS (122495899).

## Further reactions
* UDP-glucose => UDP-glucuronate. UDP-glucose + H2O + 2 NAD+ <=> UDP-glucuronate + 2 NADH + 2 H+ (R00286, EC 1.1.1.22). Catalysed by UDPglucose 6-dehydrogenase: UGDH (122466913).
* dTDP-glucose => dTDP-4-oxo-6-deoxy-D-glucose. dTDP-glucose <=> dTDP-4-oxo-6-deoxy-D-glucose + H2O (R06513, EC 4.2.1.46). Catalysed by dTDP-glucose 4,6-dehydratase: TGDS (122483968).
* D-Mannose 6-phosphate => 3-Deoxy-D-glycero-D-galacto-non-2-ulopyranosonate 9-phosphate. Phosphoenolpyruvate + D-Mannose 6-phosphate + H2O <=> 3-Deoxy-D-glycero-D-galacto-non-2-ulopyranosonate 9-phosphate + Orthophosphate (R11439, EC 2.5.1.132). Catalysed by sialic acid synthase: NANS.
* 3-Deoxy-D-glycero-D-galacto-non-2-ulopyranosonate => CMP-3-deoxy-D-glycero-D-galacto-non-2-ulopyranosonate. CTP + 3-Deoxy-D-glycero-D-galacto-non-2-ulopyranosonate <=> Diphosphate + CMP-3-deoxy-D-glycero-D-galacto-non-2-ulopyranosonate (R11441, EC 2.7.7.92). Catalysed by N-acylneuraminate/3-deoxy-D-glycero-D-galacto-nononate cytidylyltransferase: CMAS.
* D-Mannose 1-phosphate <=> GDP-mannose. GTP + D-Mannose 1-phosphate <=> Diphosphate + GDP-mannose (R00885, EC 2.7.7.13). Catalysed by mannose-1-phosphate guanylyltransferase: GMPPA (122481816), GMPPB (122488720).
* Ferrocytochrome b5 + N-Acetylneuraminate => Ferricytochrome b5 + N-Glycoloyl-neuraminate. N-Acetylneuraminate + 2 Ferrocytochrome b5 + Oxygen + 2 H+ <=> N-Glycoloyl-neuraminate + 2 Ferricytochrome b5 + H2O (R01803, EC 1.14.18.2). Catalysed by CMP-N-acetylneuraminate monooxygenase: 122489153.
* N-Glycoloyl-neuraminate <=> CMP-N-glycoloylneuraminate. CTP + N-Glycoloyl-neuraminate <=> Diphosphate + CMP-N-glycoloylneuraminate (R04215, EC 2.7.7.43). Catalysed by N-acylneuraminate/3-deoxy-D-glycero-D-galacto-nononate cytidylyltransferase: CMAS.
* Ferricytochrome b5 => Ferrocytochrome b5. NADH + 2 Ferricytochrome b5 <=> NAD+ + 2 Ferrocytochrome b5 + H+ (R00100, EC 1.6.2.2). Catalysed by cytochrome-b5 reductase: 122472857, 122475596, CYB5R5 (122480536), 122483521, 122490368.
* N-Acetylneuraminate => N-Acetyl-D-mannosamine. N-Acetylneuraminate <=> N-Acetyl-D-mannosamine + Pyruvate (R01811, EC 4.1.3.3). Catalysed by N-acetylneuraminate lyase: NPL (122476563).
* D-Glucose 1-phosphate <=> UDP-glucose. UTP + D-Glucose 1-phosphate <=> Diphosphate + UDP-glucose (R00289, EC 2.7.7.9). Catalysed by UTP--glucose-1-phosphate uridylyltransferase: UGP2 (122496906).
* N-Acetyl-alpha-D-glucosamine 1-phosphate => UDP-N-acetyl-alpha-D-glucosamine. UTP + N-Acetyl-alpha-D-glucosamine 1-phosphate <=> Diphosphate + UDP-N-acetyl-alpha-D-glucosamine (R00416, EC 2.7.7.23). Catalysed by UDP-N-acetylglucosamine/UDP-N-acetylgalactosamine diphosphorylase: UAP1L1 (122474768), UAP1 (122475609).

## Modules complete in this genome
* CMP-Neu5Ac/Neu5Gc biosynthesis, animals, UDP-GlcNAc => CMP-Neu5Ac => CMP-Neu5Gc (M00955)
* GDP-L-Fuc biosynthesis, GDP-Man => GDP-L-Fuc (M01016)
